Organism: Pedobacter nutrimenti. Proteins placed by automatic annotation (unreviewed entries).

Member: acyl phosphate:glycerol-3-phosphate acyltransferase (EC 2.3.1.275). Genes: plsY (B0O44_110143, A0A318UEI5)
  an acyl phosphate + sn-glycerol 3-phosphate = a 1-acyl-sn-glycero-3-phosphate + phosphate [RHEA:34075]
Member: phosphate acyltransferase (EC 2.3.1.274). Genes: plsX (B0O44_109187, A0A318UC80)
  a fatty acyl-[ACP] + phosphate = an acyl phosphate + holo-[ACP] [RHEA:42292]

Pathway: phospholipid metabolism (lipid metabolism) in Pedobacter nutrimenti.
